External stimuli response > light > red/far red light > phytochrome photoreceptor (PHY)
Schrenkiella parvula, MapMan bin assignment (PLAZA 5.0)

Identifier: 26.1.1.1
Parent bin: External stimuli response > light > red/far red light

Genes assigned to this bin (4):
- Sp3g15270
- Sp7g15980
- Sp1g08170
- Sp7g06270
